LPS core biosynthesis in Lutimaribacter pacificus

Class: Bacterial outer membrane biogenesis. Proteins placed by automatic annotation (unreviewed entries).

Member: lipid IVA 3-deoxy-D-manno-octulosonic acid transferase (EC 2.4.99.12). Genes: SAMN05444142_101797 (A0A1H0B3A5), SAMN05444142_102205 (A0A1M6MVV7)
  lipid IVA (E. coli) + CMP-3-deoxy-beta-D-manno-octulosonate = alpha-Kdo-(2->6)-lipid IVA (E. coli) + CMP + H(+) [RHEA:28066]
